L-homocysteine biosynthesis in Trogon melanurus

Class: Amino-acid biosynthesis. Proteins placed by automatic annotation (unreviewed entries).

Sub-pathway: L-homocysteine from S-adenosyl-L-homocysteine
Step 1 of 1: adenosylhomocysteinase (EC 3.13.2.1). Genes: Ahcya (TROMEL_R09814, A0A7L0EGX7), Ahcyl1 (TROMEL_R10966, A0A7L0EMV4), Ahcyl2 (TROMEL_R05765, A0A7L0ESG7)
  S-adenosyl-L-homocysteine + H2O = L-homocysteine + adenosine [RHEA:21708]
